Propanoate metabolism in Drosophila erecta
Subsystem of Path2Models BMID000000140528, a genome-scale metabolic model of Drosophila erecta. It holds 17 reactions and 17 genes.
The model assigns no subsystems; reactions are grouped by the KEGG pathway of their KEGG reaction, so a group may be only a fragment of its pathway. Arrows are two-way because the pipeline did not curate directions.

reaction | equation | compartment | EC | gene rule | PMID
MNXR341_i: Acetyl-CoA:acetyl-CoA C-acetyltransferase | CoA + acetoacetyl-CoA(4-) <-> 2 acetyl-CoA(4-) | intracellular | 2.3.1.16, 2.3.1.9 | Acat2 [Dere_GG14778] or Acat1 [Dere_GG17603] | -
MNXR3607_i: 3-Oxopropanoate:NAD+ oxidoreductase (decarboxylating, CoA-acetylating) | CoA + 3-oxopropanoate + NAD(+) <-> NADH(2-) + CO(2) + acetyl-CoA(4-) | intracellular | 1.2.1.-, 1.2.1.18, 1.2.1.27 | LOC6555667 [Dere_GG12757] | -
MNXR5704_i: 3-Oxopropanoate:NADP+ oxidoreductase (decarboxylating, CoA-acetylating) | CO(2) + acetyl-CoA(4-) + NADPH <-> CoA + 3-oxopropanoate + NADP(+) | intracellular | 1.2.1.-, 1.2.1.18 | LOC6555667 [Dere_GG12757] | -
MNXR32735_i: beta-alanine:2-oxoglutarate aminotransferase | 3-oxopropanoate + L-glutamate <-> beta-alanine zwitterion + 2-oxoglutarate | intracellular | 2.6.1.19, 2.6.1.55 | Gabat [Dere_GG13352] | -
MNXR738_i: L-Alanine:3-oxopropanoate aminotransferase | 3-oxopropanoate + L-alanine zwitterion <-> beta-alanine zwitterion + pyruvate | intracellular | 2.6.1.18 | Gabat [Dere_GG13352] | -
MNXR8994_i: 3-oxopropanoate:NADP+ oxidoreductase (CoA-malonylating) | H(+) + malonyl-CoA(5-) + NADPH <-> CoA + 3-oxopropanoate + NADP(+) | intracellular | 1.2.1.-, 1.2.1.18, 1.2.1.75 | LOC6555667 [Dere_GG12757] | -
MNXR358_i: Acetyl-CoA:carbon-dioxide ligase (ADP-forming) | H(+) + malonyl-CoA(5-) + ADP + phosphate <-> acetyl-CoA(4-) + ATP + bicarbonate | intracellular | 6.4.1.2 | ACC [Dere_GG10689] | -
MNXR3609_i: (S)-Methylmalonate semialdehyde:NAD+ oxidoreductase (CoA-propanoylating) | CoA + NAD(+) + (S)-methylmalonate semialdehyde <-> NADH(2-) + CO(2) + propionyl-CoA(4-) | intracellular | 1.2.1.27 | LOC6555667 [Dere_GG12757] | -
MNXR15324_i: 3-Oxopropanoate:NAD+ oxidoreductase (decarboxylating, CoA-acetylating) | H(+) + NADH(2-) + (R)-methylmalonyl-CoA(5-) <-> CoA + NAD(+) + (S)-methylmalonate semialdehyde | intracellular | 1.2.1.18 | LOC6555667 [Dere_GG12757] | -
MNXR96_i: 2-Hydroxybutyrate:NAD+ oxidoreductase | H(+) + NADH(2-) + 2-oxobutanoate <-> 2-hydroxybutyrate + NAD(+) | intracellular | 1.1.1.27 | LOC6545076 [Dere_GG14061] or LOC6549180 [Dere_GG20393] | -
MNXR5630_i: Propionyladenylate:CoA propionyltransferase | H(+) + AMP + propionyl-CoA(4-) <-> CoA + propanoyl-AMP(1-) | intracellular | 6.2.1.1, 6.2.1.17 | LOC6554830 [Dere_GG11281] or AcCoAS [Dere_GG13250] | -
MNXR5887_i: ATP:propanoate adenylyltransferase | H(+) + ATP + propionate <-> diphosphate(3-) + propanoyl-AMP(1-) | intracellular | 2.8.3.1, 6.2.1.1, 6.2.1.17 | LOC6554830 [Dere_GG11281] or AcCoAS [Dere_GG13250] | -
MNXR59645_i: Propanoyl-CoA:(acceptor) 2,3-oxidoreductase | Electron-transferring flavoprotein + propionyl-CoA(4-) <-> a reduced electron-transfer flavoprotein + acryloyl-CoA(4-) | intracellular | 1.3.8.7, 1.3.99.3 | Mcad [Dere_GG14445] | -
MNXR4458_i: 3-Hydroxypropionyl-CoA hydro-lyase | H2O + acryloyl-CoA(4-) <-> 3-hydroxypropanoyl-CoA(4-) | intracellular | 4.2.1.116, 4.2.1.17 | Echs1 [Dere_GG22466] or Mtpalpha [Dere_GG24022] | -
MNXR160_i: R03158 | H(+) + CoA + 3-hydroxypropanoate <-> 3-hydroxypropanoyl-CoA(4-) + H2O | intracellular | 3.1.2.4 | Hibch [Dere_GG16921] | -
MNXR4958_i: Succinate:CoA ligase (ADP-forming) | ADP + phosphate + succinyl-CoA(5-) <-> CoA + succinate(2-) + ATP | intracellular | 6.2.1.4, 6.2.1.5 | ScsbetaA [Dere_GG13653] or ScsbetaG [Dere_GG14126] or Scsalpha1 [Dere_GG15160] or Scsalpha2 [Dere_GG15952] | -
MNXR55927_i: Succinate:CoA ligase (GDP-forming) | H(+) + CoA + succinate(2-) + GTP <-> GDP(2-) + phosphate + succinyl-CoA(5-) | intracellular | 6.2.1.4 | ScsbetaA [Dere_GG13653] or ScsbetaG [Dere_GG14126] or Scsalpha1 [Dere_GG15160] or Scsalpha2 [Dere_GG15952] | -

Genes: ScsbetaA, ScsbetaG, Scsalpha1, Scsalpha2, Acat2, Acat1, LOC6555667, Echs1, Mtpalpha, Hibch, Gabat, ACC, LOC6554830, AcCoAS, Mcad, LOC6545076, LOC6549180